KCNK12: predicted functional interactions
Reactome functional interaction network. Organism: Homo sapiens.

KCNK12 has a predicted functional interaction (classifier score) with KCNK13 (0.93).